# Redox homeostasis > thiol-based redox regulation > thioredoxin activities

Organism: Zoysia japonica ssp. nagirizaki
Source: MapMan bin assignment (PLAZA 5.0)

Redox homeostasis > thiol-based redox regulation > thioredoxin activities > F-type thioredoxin (2):
Zjn_sc00009.1.g03120.1.sm.mkhc Zjn_sc00034.1.g03550.1.sm.mkhc

Redox homeostasis > thiol-based redox regulation > thioredoxin activities > plastidial thioredoxin (CDSP32) (1):
Zjn_sc00001.1.g10260.1.am.mk

Redox homeostasis > thiol-based redox regulation > thioredoxin activities > H-type thioredoxin (9):
- Zjn_sc00004.1.g10770.1.am.mkhc
- Zjn_sc00011.1.g05150.1.am.mk
- Zjn_sc00012.1.g07310.1.sm.mk
- Zjn_sc00012.1.g08500.1.sm.mkhc
- Zjn_sc00013.1.g07360.1.sm.mkhc
- Zjn_sc00014.1.g07500.1.sm.mkhc
- Zjn_sc00016.1.g03570.1.sm.mkhc
- Zjn_sc00030.1.g02160.1.sm.mkhc
- Zjn_sc00051.1.g00870.1.sm.mkhc

Redox homeostasis > thiol-based redox regulation > thioredoxin activities > X-type thioredoxin (2):
- Zjn_sc00004.1.g13440.1.sm.mkhc
- Zjn_sc00023.1.g06520.1.sm.mkhc

Redox homeostasis > thiol-based redox regulation > thioredoxin activities > atypical thioredoxin (ACHT) (4):
- Zjn_sc00001.1.g00590.1.sm.mkhc
- Zjn_sc00002.1.g02890.1.sm.mkhc
- Zjn_sc00003.1.g01790.1.sm.mkhc
- Zjn_sc00016.1.g02600.1.sm.mkhc

Redox homeostasis > thiol-based redox regulation > thioredoxin activities > Z-type thioredoxin (1):
Zjn_sc00134.1.g00290.1.sm.mk

Redox homeostasis > thiol-based redox regulation > thioredoxin activities > nucleoredoxin (5):
- Zjn_sc00009.1.g09620.1.sm.mk
- Zjn_sc00010.1.g01270.1.am.mkhc
- Zjn_sc00040.1.g02340.1.sm.mk
- Zjn_sc00103.1.g00050.1.sm.mkhc
- Zjn_sc02888.1.g00010.1.am.mkhc

Redox homeostasis > thiol-based redox regulation > thioredoxin activities > plastidial thioredoxin (WCRKC) (1):
- Zjn_sc00007.1.g03280.1.sm.mkhc

Identifier: 10.4.3
Parent bin: Redox homeostasis > thiol-based redox regulation
Child terms with annotated genes: Redox homeostasis > thiol-based redox regulation > thioredoxin activities > F-type thioredoxin (2); Redox homeostasis > thiol-based redox regulation > thioredoxin activities > plastidial thioredoxin (CDSP32) (1); Redox homeostasis > thiol-based redox regulation > thioredoxin activities > H-type thioredoxin (9); Redox homeostasis > thiol-based redox regulation > thioredoxin activities > X-type thioredoxin (2); Redox homeostasis > thiol-based redox regulation > thioredoxin activities > atypical thioredoxin (ACHT) (4); Redox homeostasis > thiol-based redox regulation > thioredoxin activities > Z-type thioredoxin (1); Redox homeostasis > thiol-based redox regulation > thioredoxin activities > nucleoredoxin (5); Redox homeostasis > thiol-based redox regulation > thioredoxin activities > plastidial thioredoxin (WCRKC) (1)
